Selenocysteinyl-tRNA(Sec) biosynthesis in Candidatus Tachikawaea gelatinosa

Class: Aminoacyl-tRNA biosynthesis. Proteins placed by automatic annotation (unreviewed entries).

Sub-pathway: L-seryl-tRNA(Sec) from L-serine and tRNA(Sec)
Step 1 of 1: serine--tRNA ligase (EC 6.1.1.11). Genes: serS (TGUWTKB_5020, A0A090AJU1)
  tRNA(Ser) + L-serine + ATP = L-seryl-tRNA(Ser) + AMP + diphosphate + H(+) [RHEA:12292]
  tRNA(Sec) + L-serine + ATP = L-seryl-tRNA(Sec) + AMP + diphosphate + H(+) [RHEA:42580]
